Pathway: Folate biosynthesis - Sphingopyxis macrogoltabida 203
KEGG pathway smaz00790
Organism: Sphingopyxis macrogoltabida 203 (Prokaryotes > Bacteria > Alphaproteobacteria > Sphingopyxis)
Derived from the reference map by orthology, which does not show that the pathway is active here.
Class: Metabolism > Metabolism of cofactors and vitamins

Molybdenum cofactor biosynthesis, GTP => molybdenum cofactor (module M00880, complete in this genome):
(1) GTP => (8S)-3',8-Cyclo-7,8-dihydroguanosine 5'-triphosphate. GTP + S-Adenosyl-L-methionine + Reduced acceptor <=> (8S)-3',8-Cyclo-7,8-dihydroguanosine 5'-triphosphate + 5'-Deoxyadenosine + L-Methionine + Acceptor (R09394, EC 4.1.99.22). Catalysed by GTP 3',8-cyclase: LH19_18285.
(2) (8S)-3',8-Cyclo-7,8-dihydroguanosine 5'-triphosphate => Precursor Z. (8S)-3',8-Cyclo-7,8-dihydroguanosine 5'-triphosphate + H2O <=> Precursor Z + Diphosphate (R11372, EC 4.6.1.17). Catalysed by cyclic pyranopterin monophosphate synthase: moaC (LH19_07635).
(3) Precursor Z => Molybdopterin. Precursor Z + 2 Thiocarboxy-[sulfur-carrier protein] <=> Molybdopterin + 2 Sulfur-carrier protein (R09395, EC 2.8.1.12). Catalysed by molybdopterin synthase catalytic subunit: LH19_07535.
(4) Molybdopterin => Adenylated molybdopterin. ATP + Molybdopterin <=> Diphosphate + Adenylated molybdopterin (R09726, EC 2.7.7.75). Catalysed by molybdopterin adenylyltransferase: LH19_07730.
(5) Adenylated molybdopterin => Molybdoenzyme molybdenum cofactor. Adenylated molybdopterin + Molybdate <=> Molybdoenzyme molybdenum cofactor + AMP + H2O (R09735, EC 2.10.1.1). Catalysed by molybdopterin molybdotransferase: LH19_26730, LH19_07630.

Tetrahydrofolate biosynthesis, GTP => THF (module M00126, partly present):
(1) GTP => Formamidopyrimidine nucleoside triphosphate. GTP + H2O <=> Formamidopyrimidine nucleoside triphosphate (R00428, EC 3.5.4.16). Catalysed by GTP cyclohydrolase IA: LH19_14020.
(2) Formamidopyrimidine nucleoside triphosphate => 2,5-Diaminopyrimidine nucleoside triphosphate. Formamidopyrimidine nucleoside triphosphate + H2O <=> 2,5-Diaminopyrimidine nucleoside triphosphate + Formate (R05046, EC 3.5.4.16). Catalysed by GTP cyclohydrolase IA: LH19_14020.
(3) 2,5-Diaminopyrimidine nucleoside triphosphate <=> 2,5-Diamino-6-(5'-triphosphoryl-3',4'-trihydroxy-2'-oxopentyl)-amino-4-oxopyrimidine (R05048, EC 3.5.4.16). Catalysed by GTP cyclohydrolase IA: LH19_14020.
(4) 2,5-Diamino-6-(5'-triphosphoryl-3',4'-trihydroxy-2'-oxopentyl)-amino-4-oxopyrimidine => 7,8-Dihydroneopterin 3'-triphosphate. 7,8-Dihydroneopterin 3'-triphosphate + H2O <=> 2,5-Diamino-6-(5'-triphosphoryl-3',4'-trihydroxy-2'-oxopentyl)-amino-4-oxopyrimidine (R04639, EC 3.5.4.16). Catalysed by GTP cyclohydrolase IA: LH19_14020.
(5) 7,8-Dihydroneopterin 3'-triphosphate => Dihydroneopterin phosphate. Reaction R04638. No gene is listed for this step.
(6) Dihydroneopterin phosphate => 7,8-Dihydroneopterin. Reaction R04621. No gene is listed for this step.
* Alternative to steps 5-6: 7,8-Dihydroneopterin 3'-triphosphate => 7,8-Dihydroneopterin. 7,8-Dihydroneopterin 3'-triphosphate + 3 H2O <=> 7,8-Dihydroneopterin + 3 Orthophosphate (R04620, EC 3.1.3.1). Catalysed by alkaline phosphatase D: LH19_12495, LH19_12035, LH19_05705, LH19_19755.
(7) 7,8-Dihydroneopterin => 6-(Hydroxymethyl)-7,8-dihydropterin. Reaction R03504. No gene is listed for this step.
(8) 6-(Hydroxymethyl)-7,8-dihydropterin => 6-Hydroxymethyl-7,8-dihydropterin diphosphate. ATP + 6-(Hydroxymethyl)-7,8-dihydropterin <=> AMP + 6-Hydroxymethyl-7,8-dihydropterin diphosphate (R03503, EC 2.7.6.3). Catalysed by 2-amino-4-hydroxy-6-hydroxymethyldihydropteridine diphosphokinase: LH19_08535.
(9) From the product of step 7: 6-(Hydroxymethyl)-7,8-dihydropterin => Dihydropteroate. 6-(Hydroxymethyl)-7,8-dihydropterin + 4-Aminobenzoate <=> Dihydropteroate + H2O (R03066, EC 2.5.1.15). Catalysed by dihydropteroate synthase: LH19_10050.
(10) From the product of step 8: 6-Hydroxymethyl-7,8-dihydropterin diphosphate => Dihydropteroate. 6-Hydroxymethyl-7,8-dihydropterin diphosphate + 4-Aminobenzoate <=> Diphosphate + Dihydropteroate (R03067, EC 2.5.1.15). Catalysed by dihydropteroate synthase: LH19_10050.
(11) Dihydropteroate => Dihydrofolate. ATP + Dihydropteroate + L-Glutamate <=> ADP + Orthophosphate + Dihydrofolate (R02237, EC 6.3.2.12, 6.3.2.17). Catalysed by dihydrofolate synthase / folylpolyglutamate synthase: LH19_08815.
(12) Dihydrofolate <=> Tetrahydrofolate. Tetrahydrofolate + NAD+ <=> Dihydrofolate + NADH + H+ (R00936, EC 1.5.1.3). Catalysed by dihydrofolate reductase: LH19_21220. Alternatively: Tetrahydrofolate + NADP+ <=> Dihydrofolate + NADPH + H+ (R00939, EC 1.5.1.3). Catalysed by dihydrofolate reductase: LH19_21220.

PreQ1 biosynthesis, GTP => 7-Aminomethyl-7-deazaguanine (module M00988, partly present):
(1) GTP => Formamidopyrimidine nucleoside triphosphate. Reaction R00428 (LH19_14020), as in step 1 of module M00126.
(2) Formamidopyrimidine nucleoside triphosphate => 2,5-Diaminopyrimidine nucleoside triphosphate. Reaction R05046 (LH19_14020), as in step 2 of module M00126.
(3) 2,5-Diaminopyrimidine nucleoside triphosphate => 2,5-Diamino-6-(5'-triphosphoryl-3',4'-trihydroxy-2'-oxopentyl)-amino-4-oxopyrimidine. Reaction R05048 (LH19_14020), as in step 3 of module M00126.
(4) 2,5-Diamino-6-(5'-triphosphoryl-3',4'-trihydroxy-2'-oxopentyl)-amino-4-oxopyrimidine => 7,8-Dihydroneopterin 3'-triphosphate. Reaction R04639 (LH19_14020), as in step 4 of module M00126.
(5) 7,8-Dihydroneopterin 3'-triphosphate => 6-Carboxy-5,6,7,8-tetrahydropterin. Reaction R09959. No gene is listed for this step.
(6) 6-Carboxy-5,6,7,8-tetrahydropterin => 7-Carboxy-7-carbaguanine. 6-Carboxy-5,6,7,8-tetrahydropterin <=> 7-Carboxy-7-carbaguanine + Ammonia (R10002, EC 4.3.99.3). Catalysed by 7-carboxy-7-deazaguanine synthase: LH19_09815.
(7) 7-Carboxy-7-carbaguanine => 7-Cyano-7-carbaguanine. 2 ATP + Ammonia + 7-Carboxy-7-carbaguanine <=> 2 AMP + 2 Diphosphate + 7-Cyano-7-carbaguanine (R09978, EC 6.3.4.20). Catalysed by 7-cyano-7-deazaguanine synthase: LH19_09820.
(8) 7-Cyano-7-carbaguanine => 7-Aminomethyl-7-carbaguanine. 7-Aminomethyl-7-carbaguanine + 2 NADP+ <=> 7-Cyano-7-carbaguanine + 2 NADPH + 2 H+ (R07605, EC 1.7.1.13). Catalysed by 7-cyano-7-deazaguanine reductase: LH19_00240.

Further reactions:
* GTP => 2,5-Diamino-6-(5-phospho-D-ribosylamino)pyrimidin-4(3H)-one. GTP + 4 H2O <=> Formate + 2,5-Diamino-6-(5-phospho-D-ribosylamino)pyrimidin-4(3H)-one + 2 Orthophosphate (R00425, EC 3.5.4.25). Catalysed by GTP cyclohydrolase II: LH19_22640; 3,4-dihydroxy 2-butanone 4-phosphate synthase / GTP cyclohydrolase II: LH19_24490.
* Dihydrofolate <=> Folate. Dihydrofolate + NAD+ <=> Folate + NADH + H+ (R02235, EC 1.5.1.3). Catalysed by dihydrofolate reductase: LH19_21220.
* Folate => Tetrahydrofolate. Tetrahydrofolate + 2 NAD+ <=> Folate + 2 NADH + 2 H+ (R00937, EC 1.5.1.3). Catalysed by dihydrofolate reductase: LH19_21220.
* Tetrahydrofolate <=> THF-L-glutamate. ATP + Tetrahydrofolate + L-Glutamate <=> ADP + Orthophosphate + THF-L-glutamate (R00942, EC 6.3.2.17). Catalysed by dihydrofolate synthase / folylpolyglutamate synthase: LH19_08815.
* Folate => Tetrahydrofolate. Tetrahydrofolate + 2 NADP+ <=> Folate + 2 NADPH + 2 H+ (R00940, EC 1.5.1.3). Catalysed by dihydrofolate reductase: LH19_21220.
* Dihydrofolate <=> Folate. Dihydrofolate + NADP+ <=> Folate + NADPH + H+ (R02236, EC 1.5.1.3). Catalysed by dihydrofolate reductase: LH19_21220.
* Tetrahydrobiopterin => 4a-Hydroxytetrahydrobiopterin. L-Phenylalanine + Tetrahydrobiopterin + Oxygen <=> L-Tyrosine + 4a-Hydroxytetrahydrobiopterin (R07211, EC 1.14.16.1). Catalysed by phenylalanine-4-hydroxylase: LH19_12430, LH19_18335, LH19_19885.
* 4a-Hydroxytetrahydrobiopterin => Dihydrobiopterin. 4a-Hydroxytetrahydrobiopterin <=> Dihydrobiopterin + H2O (R04734, EC 4.2.1.96). Catalysed by 4a-hydroxytetrahydrobiopterin dehydratase: LH19_16330.
* 7,8-Dihydrobiopterin => Tetrahydrobiopterin. Tetrahydrobiopterin + NADP+ <=> 7,8-Dihydrobiopterin + NADPH + H+ (R11765, EC 1.5.1.3). Catalysed by dihydrofolate reductase: LH19_21220.
* Molybdoenzyme molybdenum cofactor => Guanylyl molybdenum cofactor. Molybdoenzyme molybdenum cofactor + GTP <=> Guanylyl molybdenum cofactor + Diphosphate (R11581, EC 2.7.7.77). Catalysed by molybdenum cofactor guanylyltransferase: LH19_13295.
* Molybdoenzyme molybdenum cofactor => Cytidylyl molybdenum cofactor. Molybdoenzyme molybdenum cofactor + CTP <=> Cytidylyl molybdenum cofactor + Diphosphate (R11582, EC 2.7.7.76). Catalysed by molybdenum cofactor cytidylyltransferase: LH19_17905.
* Chorismate => 4-Amino-4-deoxychorismate. Chorismate + L-Glutamine <=> 4-Amino-4-deoxychorismate + L-Glutamate (R01716, EC 2.6.1.85). Catalysed by para-aminobenzoate synthetase / 4-amino-4-deoxychorismate lyase: LH19_19480.
* 4-Amino-4-deoxychorismate => 4-Aminobenzoate. 4-Amino-4-deoxychorismate <=> 4-Aminobenzoate + Pyruvate (R05553, EC 4.1.3.38). Catalysed by para-aminobenzoate synthetase / 4-amino-4-deoxychorismate lyase: LH19_19480.
* THF-polyglutamate <=> THF-polyglutamate. ATP + THF-polyglutamate(n) + L-Glutamate <=> ADP + Orthophosphate + THF-polyglutamate(n+1) (R04241, EC 6.3.2.17). Catalysed by dihydrofolate synthase / folylpolyglutamate synthase: LH19_08815.

Modules complete in this genome:
* Molybdenum cofactor biosynthesis, GTP => molybdenum cofactor (M00880)
